Polyketide sugar unit biosynthesis in Gallus gallus
Subsystem of Path2Models BMID000000141254, a genome-scale metabolic model of Gallus gallus. It holds 1 reaction and 1 gene.
The model assigns no subsystems; reactions are grouped by the KEGG pathway of their KEGG reaction, so a group may be only a fragment of its pathway. Arrows are two-way because the pipeline did not curate directions.

1. dTDPglucose 4,6-hydro-lyase (MNXR5009_i), EC 4.2.1.46
   H2O + dTDP-4-dehydro-6-deoxy-alpha-D-glucose <-> dTDP-alpha-D-glucose  (intracellular)
   Genes: TGDS